L-threonine biosynthesis in Planococcus donghaensis

Class: Amino-acid biosynthesis. Proteins placed by automatic annotation (unreviewed entries).

Sub-pathway: L-threonine from L-aspartate
Step 1 of 5: aspartate kinase (EC 2.7.2.4). Genes: BCM40_04360 (A0A1C7EF90), BCM40_09685 (A0A1C7EIC9)
  L-aspartate + ATP = 4-phospho-L-aspartate + ADP [RHEA:23776]
Step 2 of 5: aspartate-semialdehyde dehydrogenase (EC 1.2.1.11). Genes: asd (BCM40_05855, A0A1C7EL82)
  L-aspartate 4-semialdehyde + phosphate + NADP(+) = 4-phospho-L-aspartate + NADPH + H(+) [RHEA:24284]
Step 3 of 5: homoserine dehydrogenase (EC 1.1.1.3). Genes: BCM40_04365 (A0A1C7EG10), BCM40_12105 (A0A1C7EJQ5)
  L-homoserine + NADP(+) = L-aspartate 4-semialdehyde + NADPH + H(+) [RHEA:15761]
Step 4 of 5: homoserine kinase (EC 2.7.1.39). Genes: thrB (BCM40_04375, A0A1C7EGY7)
  L-homoserine + ATP = O-phospho-L-homoserine + ADP + H(+) [RHEA:13985]
Step 5 of 5: threonine synthase (EC 4.2.3.1). Genes: BCM40_04370 (A0A1C7EG54)
  O-phospho-L-homoserine + H2O = L-threonine + phosphate [RHEA:10840]
